Organism: Lonicera japonica
Source: MapMan bin assignment (PLAZA 5.0)

Genes assigned to this bin (4):
Lj1A522T61, Lj1C523T2, Lj2A510G34, Lj3C1012G19

MapMan bin: Polyamine metabolism > polyamine degradation > FAD-dependent polyamine oxidase activities > peroxisomal polyamine oxidase (PAO2/3/4)
Identifier: 8.5.2.2
Parent bin: Polyamine metabolism > polyamine degradation > FAD-dependent polyamine oxidase activities
